# Salinicola endophyticus REST5

Carbohydrate-active enzymes of this genome, by CAZy family (locus or protein name [GenBank protein]).
Taxonomy ID: 1949083
Lineage: cellular organisms; Bacteria; Pseudomonadati; Pseudomonadota; Gammaproteobacteria; Oceanospirillales; Halomonadaceae; Salinicola
Glycoside Hydrolases (GH) in 27 proteins; GlycosylTransferases (GT) in 36 proteins; Carbohydrate Esterases (CE) in 3 proteins; Carbohydrate-Binding Modules (CBM) in 11 proteins

GH3 (1): EVC62_15270 (NagZ) [WFF42746.1]
GH13 (5): EVC62_01900 (TreY) [WFF40348.1]; EVC62_01360 [WFF40248.1]; EVC62_08970 [WFF41621.1]; EVC62_02695 [WFF40497.1]; EVC62_01915 (fragment) [WFF40351.1]
GH23 (3): EVC62_16975 [WFF43047.1]; EVC62_14090 [WFF42539.1]; EVC62_03725 (MltF) [WFF40680.1]
GH23+CBM50 (1): EVC62_15850 [WFF42851.1]
GH24 (1): EVC62_04155 [WFF40753.1]
GH37 (1): EVC62_01880 (TreF) [WFF40344.1]
GH43+CBM91 (1): EVC62_00290 [WFF40046.1]
GH73 (1): EVC62_15725 (FlgJ) [WFF42828.1]
GH77 (1): EVC62_01905 (MalQ) [WFF40349.1]
GH102 (1): EVC62_06660 [WFF41207.1]
GH103 (2): EVC62_02810 [WFF43467.1]; EVC62_17510 (MltB) [WFF43139.1]
GH108 (1): EVC62_02220 [WFF40409.1]
GH186 (2): EVC62_08750 [WFF41583.1]; EVC62_13485 [WFF43630.1]
GHnc (3): EVC62_14105 [WFF43640.1]; EVC62_17240 (MltG) [WFF43092.1]; EVC62_17505 [WFF43701.1]
GT2 (7): EVC62_13105 [WFF42366.1]; EVC62_14460 [WFF42603.1]; EVC62_09415 (fragment) [WFF43569.1]; EVC62_09410 [WFF41701.1]; EVC62_13490 (MdoH) [WFF42438.1]; EVC62_02355 [WFF40432.1]; EVC62_06130 [WFF41113.1]
GT2+GT2 (1): EVC62_14930 [WFF42683.1]
GT4 (8): EVC62_16725 [WFF43006.1]; EVC62_06135 [WFF41114.1]; EVC62_16555 [WFF42974.1]; EVC62_06160 [WFF41119.1]; EVC62_09420 [WFF41702.1]; EVC62_13425 [WFF42427.1]; EVC62_00165 [WFF40023.1]; EVC62_17795 [WFF43192.1]
GT5 (1): EVC62_01920 (GlgA) [WFF40352.1]
GT9 (3): EVC62_06100 [WFF41107.1]; EVC62_14635 [WFF42631.1]; EVC62_06165 (WaaF) [WFF41120.1]
GT19 (1): EVC62_10490 [WFF41896.1]
GT20 (1): EVC62_06325 (GgpS) (fragment) [WFF41149.1]
GT26 (1): EVC62_09400 [WFF41699.1]
GT28 (1): EVC62_18505 (MurG) [WFF43320.1]
GT30 (1): EVC62_06090 [WFF41105.1]
GT35 (1): EVC62_14675 (GlgP) [WFF42638.1]
GT41 (1): EVC62_15660 [WFF42815.1]
GT51 (2): EVC62_01080 [WFF40194.1]; EVC62_10730 [WFF41940.1]
GT81 (1): EVC62_01380 [WFF40252.1]
GT107 (1): EVC62_14755 [WFF42654.1]
GT107+GT107 (1): EVC62_14845 [WFF43652.1]
GTnc (4): EVC62_16720 [WFF43005.1]; EVC62_14925 [WFF42682.1]; EVC62_14775 (PseG) [WFF42658.1]; EVC62_14940 [WFF42685.1]
CE4 (1): EVC62_05910 (PuuE) [WFF41074.1]
CE9 (1): EVC62_13445 (NagA) [WFF42430.1]
CE11 (1): EVC62_18480 [WFF43315.1]
CBM35+CBM35+CBM35+CBM35+CBM35+CBM6+CBM6 (1): EVC62_17985 [WFF43225.1]
CBM48+GH13 (3): EVC62_01885 (GlgB) [WFF40345.1]; EVC62_01910 (TreZ) [WFF40350.1]; EVC62_01890 (GlgX) [WFF40346.1]
CBM50 (3): EVC62_12535 [WFF42265.1]; EVC62_13205 [WFF43628.1]; EVC62_01525 [WFF40279.1]
CBM50+CBM50 (1): EVC62_16550 [WFF42973.1]